Aminoacyl-tRNA synthetases in Zobellella denitrificans F13-1

Genome GCF_002407485.1 (Gammaproteobacteria); 21 of 26 orthologous groups present.

- AlaS, Alanyl-tRNA synthetase (COG0013; EC 6.1.1.7): AN401_RS15865 (WP_094040498.1, 874 aa)
- AsnS, Aspartyl/asparaginyl-tRNA synthetase (COG0017; EC 6.1.1.22): AN401_RS05840 (WP_096778774.1, 466 aa), AN401_RS07530 (WP_157772185.1, 465 aa)
- ArgS, Arginyl-tRNA synthetase (COG0018; EC 6.1.1.19): AN401_RS00990 (WP_096778309.1, 584 aa)
- AspS, Aspartyl-tRNA synthetase (COG0173; EC 6.1.1.12): AN401_RS06155 (WP_096778818.1, 593 aa)
- CysS, Cysteinyl-tRNA synthetase (COG0215; EC 6.1.1.16): AN401_RS06995 (WP_096778893.1, 459 aa)
- GatA, Asp-tRNAAsn/Glu-tRNAGln amidotransferase A subunit or related amidase (COG0154; EC 6.3.5.7): AN401_RS03000 (WP_096778500.1, 474 aa), AN401_RS05725 (WP_096778756.1, 472 aa)
- GlyS, Glycyl-tRNA synthetase beta subunit (COG0751; EC 6.1.1.14): AN401_RS00050 (WP_096778216.1, 689 aa)
- GlyQ, Glycyl-tRNA synthetase alpha subunit (COG0752; EC 6.1.1.14): AN401_RS00055 (WP_094038873.1, 303 aa)
- HisS, Histidyl-tRNA synthetase (COG0124; EC 6.1.1.21): AN401_RS13295 (WP_096779636.1, 425 aa)
- IleS, Isoleucyl-tRNA synthetase (COG0060; EC 6.1.1.5): AN401_RS02790 (WP_096778482.1, 941 aa)
- LeuS, Leucyl-tRNA synthetase (COG0495; EC 6.1.1.4): AN401_RS13810 (WP_096779685.1, 859 aa)
- LysU, Lysyl-tRNA synthetase (class II) (COG1190; EC 6.1.1.6): AN401_RS02310 (WP_181256419.1, 494 aa)
- MetG, Methionyl-tRNA synthetase (COG0143; EC 6.1.1.10): AN401_RS08955 (WP_094039760.1, 676 aa)
- PheS, Phenylalanyl-tRNA synthetase alpha subunit (COG0016; EC 6.1.1.20): AN401_RS09465 (WP_096779179.1, 327 aa)
- PheT, Phenylalanyl-tRNA synthetase beta subunit (COG0072; EC 6.1.1.20): AN401_RS09460 (WP_096779178.1, 795 aa)
- ProS, Prolyl-tRNA synthetase (COG0442; EC 6.1.1.15): AN401_RS12980 (WP_096779607.1, 572 aa)
- SerS, Seryl-tRNA synthetase (COG0172; EC 6.1.1.11): AN401_RS04875 (WP_096778672.1, 432 aa)
- TrpS, Tryptophanyl-tRNA synthetase (COG0180; EC 6.1.1.2): AN401_RS15655 (WP_094041390.1, 335 aa)
- TyrS, Tyrosyl-tRNA synthetase (COG0162; EC 6.1.1.1): AN401_RS01485 (WP_096778356.1, 398 aa), AN401_RS13180 (WP_096779626.1, 424 aa)
- ThrS, Threonyl-tRNA synthetase (COG0441; EC 6.1.1.3): AN401_RS09485 (WP_096779180.1, 644 aa)
- ValS, Valyl-tRNA synthetase (COG0525; EC 6.1.1.9): AN401_RS16355 (WP_096779938.1, 950 aa)
Not found in this genome: GatB (COG0064), GatC (COG0721), GRS1 (COG0423), LysS (COG1384), SepRS (COG2024)
